# Lipid metabolism > lipid degradation > phospholipase activities > phospholipase D activities > phospholipase D (PLD-zeta)

Organism: Physcomitrium patens
Source: MapMan bin assignment (PLAZA 5.0)

Genes assigned to this bin (2):
- LOC112290552 (phospholipase D zeta 1)
- LOC112289712 (phospholipase D zeta 1)

Identifier: 5.7.2.4.5
Parent bin: Lipid metabolism > lipid degradation > phospholipase activities > phospholipase D activities
